Tryptophan metabolism in Henningerozyma blattae
Subsystem of ecModel_batch (Yeast-Species-GEMs, ec_Tetrapisispora_blattae_GEM), a genome-scale metabolic model of Henningerozyma blattae. It holds 21 reactions and 14 genes.

1. aldehyde dehydrogenase (acetylaldehyde, NAD) (r_0174), EC 1.2.1.5
   acetaldehyde + H2O + NAD -> acetate + 2 H+ + NADH  (mitochondrion)
   Genes: ALD4 [YOR374W]

2. aldehyde dehydrogenase (acetylaldehyde, NADP) (r_0175), EC 1.2.1.5
   acetaldehyde + H2O + NADP(+) -> acetate + 2 H+ + NADPH  (mitochondrion)
   Genes: ALD5 [I2H5S2_TETBL] or ALD4 [YOR374W]

3. aldehyde dehydrogenase (indole-3-acetaldehyde, NAD) (r_0176), EC 1.2.1.5
   H2O + indol-3-ylacetaldehyde + NAD -> 2 H+ + indole-3-acetate + NADH  (mitochondrion)
   Genes: ALD4 [YOR374W]

4. aldehyde dehydrogenase (indole-3-acetaldehyde, NADP) (r_0178), EC 1.2.1.5
   H2O + indol-3-ylacetaldehyde + NADP(+) -> 2 H+ + indole-3-acetate + NADPH  (mitochondrion)
   Genes: ALD5 [I2H5S2_TETBL] or ALD4 [YOR374W]

5. Aminobutyraldehyde dehydrogenase (r_0201), EC 1.2.1.5
   4-aminobutanal + H2O + NAD -> gamma-aminobutyrate + 2 H+ + NADH  (mitochondrion)
   Genes: ALD4 [YOR374W]

6. catalase (r_0256), EC 1.11.1.6
   2 hydrogen peroxide -> 2 H2O + oxygen  (peroxisome)
   Genes: CTA1 [I2GUP3_TETBL]

7. N-formyltyrosine oxidase (r_0763), EC 1.14.14.-
   H+ + 2 N-formyl-L-tyrosine + NADPH -> N,N'-diformyldityrosine + NADP(+)  (cytoplasm)
   Genes: DIT2 [I2GV95_TETBL] and DIT1 [I2GV94_TETBL]

8. aldehyde dehydrogenase (acetaldehyde, NADP) (r_0173), EC 1.2.1.4
   acetaldehyde + H2O + NADP(+) -> acetate + 2 H+ + NADPH  (cytoplasm)
   Genes: ALD6 [YPL061W]

9. aldehyde dehydrogenase (indole-3-acetaldehyde, NADP) (r_0177), EC 1.2.1.4
   H2O + indol-3-ylacetaldehyde + NADP(+) -> 2 H+ + indole-3-acetate + NADPH  (cytoplasm)
   Genes: ALD6 [YPL061W]

10. phytoceramidase (r_0920), EC 1.14.14.-
   cerotic acid + phytosphingosine -> ceramide-2 (C26)  (endoplasmic reticulum)
   Genes: DIT2 [I2GV95_TETBL]

11. 2-aminoadipate transaminase (r_0018), EC 2.6.1.39, 2.6.1.57, 2.6.1.7
   2-oxoadipic acid + L-glutamate -> 2-oxoglutarate + L-2-aminoadipate  (cytoplasm)
   Genes: YER152C [I2GZS2_TETBL]

12. 2-aminoadipate transaminase (reversible) (r_0018_REV), EC 2.6.1.39, 2.6.1.57, 2.6.1.7
   2-oxoglutarate + L-2-aminoadipate -> 2-oxoadipic acid + L-glutamate  (cytoplasm)
   Genes: YER152C [I2GZS2_TETBL]

13. acetyl-CoA C-acetyltransferase (r_0103), EC 2.3.1.9
   2 acetyl-CoA -> acetoacetyl-CoA + CoA  (cytoplasm)
   Genes: ERG10 [I2GV12_TETBL]

14. acetyl-CoA C-acetyltransferase (reversible) (r_0103_REV), EC 2.3.1.9
   acetoacetyl-CoA + CoA -> 2 acetyl-CoA  (cytoplasm)
   Genes: ERG10 [I2GV12_TETBL]

15. acetyl-CoA C-acetyltransferase (r_0104), EC 2.3.1.9
   2 acetyl-CoA -> acetoacetyl-CoA + CoA  (mitochondrion)
   Genes: ERG10 [I2GV12_TETBL]

16. acetyl-CoA C-acetyltransferase (reversible) (r_0104_REV), EC 2.3.1.9
   acetoacetyl-CoA + CoA -> 2 acetyl-CoA  (mitochondrion)
   Genes: ERG10 [I2GV12_TETBL]

17. glycine-cleavage complex (lipoamide) (arm) (arm_r_0505)
   dihydrolipoamide + NAD -> pmet_r_0505  (mitochondrion)
   Genes: (GCV3 [I2H426_TETBL] and GCV1 [I2H784_TETBL] and LPD1 [I2H308_TETBL] and GCV2 [I2H6V4_TETBL]) or (KGD2 [I2H7R0_TETBL] and LPD1 [I2H308_TETBL] and KGD1 [I2H4X9_TETBL])

18. glycine-cleavage complex (lipoamide) (No1) (r_0505No1)
   3.0899e-07 prot_I2H308 [cytoplasm] + 3.0899e-07 prot_I2H426 [cytoplasm] + 3.0899e-07 prot_I2H6V4 [cytoplasm] + 3.0899e-07 prot_I2H784 [cytoplasm] + pmet_r_0505 [mitochondrion] -> H+ [mitochondrion] + lipoamide [mitochondrion] + NADH [mitochondrion]
   Genes: GCV3 [I2H426_TETBL] and GCV1 [I2H784_TETBL] and LPD1 [I2H308_TETBL] and GCV2 [I2H6V4_TETBL]

19. oxoglutarate dehydrogenase (lipoamide) (No1) (r_0832No1)
   2-oxoglutarate [mitochondrion] + H+ [mitochondrion] + lipoamide [mitochondrion] + 4.2801e-07 prot_I2H308 [cytoplasm] + 4.2801e-07 prot_I2H4X9 [cytoplasm] + 4.2801e-07 prot_I2H7R0 [cytoplasm] -> CO2 [mitochondrion] + S(8)-succinyldihydrolipoamide [mitochondrion]
   Genes: KGD2 [I2H7R0_TETBL] and LPD1 [I2H308_TETBL] and KGD1 [I2H4X9_TETBL]

20. oxoglutarate dehydrogenase (dihydrolipoamide S-succinyltransferase) (No1) (r_0831No1)
   CoA [mitochondrion] + S(8)-succinyldihydrolipoamide [mitochondrion] + 3.0899e-07 prot_I2H308 [cytoplasm] + 3.0899e-07 prot_I2H4X9 [cytoplasm] + 3.0899e-07 prot_I2H7R0 [cytoplasm] -> dihydrolipoamide [mitochondrion] + succinyl-CoA [mitochondrion]
   Genes: KGD2 [I2H7R0_TETBL] and LPD1 [I2H308_TETBL] and KGD1 [I2H4X9_TETBL]

21. glycine-cleavage complex (lipoamide) (No2) (r_0505No2)
   3.0899e-07 prot_I2H308 [cytoplasm] + pmet_r_0505 [mitochondrion] + 3.0899e-07 prot_I2H4X9 [cytoplasm] + 3.0899e-07 prot_I2H7R0 [cytoplasm] -> H+ [mitochondrion] + lipoamide [mitochondrion] + NADH [mitochondrion]
   Genes: KGD2 [I2H7R0_TETBL] and LPD1 [I2H308_TETBL] and KGD1 [I2H4X9_TETBL]

Genes: YER152C, ERG10, ALD6, ALD4, ALD5, CTA1, DIT2, DIT1, GCV3, GCV1, LPD1, GCV2, KGD2, KGD1